DUMP biosynthesis in Bartonella schoenbuchensis m07a

Class: Pyrimidine metabolism. Proteins placed by automatic annotation (unreviewed entries).

Sub-pathway: dUMP from dCTP (dUTP route)
Step 2 of 2: dUTP diphosphatase (EC 3.6.1.23). Genes: dut (m07a_12380, N6UDI3)
  dUTP + H2O = dUMP + diphosphate + H(+) [RHEA:10248]
